# Selenocompound metabolism - Sulfurospirillum multivorans
KEGG pathway smul00450
Organism: Sulfurospirillum multivorans (Prokaryotes > Bacteria > Campylobacterota > Sulfurospirillum)
Projected from a reference pathway through KEGG orthologs, so not all of it need apply to this organism.
Class: Metabolism > Metabolism of other amino acids

Reactions
  Hydrogen selenide => Selenophosphoric acid. ATP + Hydrogen selenide + H2O <=> AMP + Selenophosphoric acid + Orthophosphate (R03595, EC 2.7.9.3). Catalysed by selenide, water dikinase: selD (SMUL_2856).
  L-Seryl-tRNA(Sec) + Selenophosphoric acid => L-Selenocysteinyl-tRNA(Sec). L-Seryl-tRNA(Sec) + Selenophosphoric acid <=> L-Selenocysteinyl-tRNA(Sec) + Orthophosphate (R08219, EC 2.9.1.1). Catalysed by L-seryl-tRNA(Ser) seleniumtransferase: SMUL_2908.
  Selenate => Adenylyl selenate. ATP + Selenate <=> Diphosphate + Adenylyl selenate (R04929, EC 2.7.7.4). Catalysed by sulfate adenylyltransferase subunit 1: cysN (SMUL_3088); sulfate adenylyltransferase subunit 2: cysD (SMUL_3087); sulfate adenylyltransferase: SMUL_2405.
  L-Selenocystathionine => Selenohomocysteine. L-Selenocystathionine + H2O <=> Selenohomocysteine + Ammonia + Pyruvate (R04941, EC 4.4.1.13). Catalysed by cysteine-S-conjugate beta-lyase: SMUL_2060.
  Selenohomocysteine => L-Selenomethionine. Selenohomocysteine + 5-Methyltetrahydropteroyltri-L-glutamate <=> L-Selenomethionine + Tetrahydropteroyltri-L-glutamate (R09365, EC 2.1.1.13, 2.1.1.14). Catalysed by 5-methyltetrahydrofolate--homocysteine methyltransferase: SMUL_2129; 5-methyltetrahydropteroyltriglutamate--homocysteine methyltransferase: metE (SMUL_1045).
  L-Selenomethionine => Selenomethionyl-tRNA(Met). ATP + L-Selenomethionine + tRNA(Met) <=> AMP + Diphosphate + Selenomethionyl-tRNA(Met) (R04773, EC 6.1.1.10). Catalysed by methionyl-tRNA synthetase: metG (SMUL_0879).
  Selenite => Hydrogen selenide. Hydrogen selenide + 3 NADP+ + 3 H2O <=> Selenite + 3 NADPH + 5 H+ (R03596, EC 1.8.1.9). Catalysed by thioredoxin reductase (NADPH): trxB (SMUL_0233), SMUL_1623.
  Methylselenic acid => Methaneselenol. 2 NADPH + 2 H+ + Methylselenic acid <=> 2 NADP+ + 2 H2O + Methaneselenol (R09372, EC 1.8.1.9). Catalysed by thioredoxin reductase (NADPH): trxB, SMUL_1623.
